CIITA: predicted functional interactions
Reactome functional interaction network. Organism: Homo sapiens.

CIITA has a predicted functional interaction (classifier score) with CD74 (0.91), HLA-DOA (0.89), HLA-DPA1 (0.90), HLA-DPB1 (0.90), HLA-DQA1 (0.90), HLA-DRA (0.89), KAT2B (0.89), RFX5 (0.91), RFXANK (0.96), TAF9 (0.91), XPO1 (0.91).